Styrene degradation - Acidovorax sacchari
KEGG pathway asah00643
Organism: Acidovorax sacchari (Prokaryotes > Bacteria > Betaproteobacteria > Acidovorax)
Projected from a reference pathway through KEGG orthologs, so not all of it need apply to this organism.
Only part of this genome's gene assignments is listed here.
Class: Metabolism > Xenobiotics biodegradation and metabolism

## Reactions
  4-Maleylacetoacetate <=> 4-Fumarylacetoacetate (R03181, EC 5.2.1.2). Catalysed by maleylacetoacetate isomerase: maiA_1 (AVXHC19_02020), maiA_2 (AVXHC19_28890).
  4-Fumarylacetoacetate => Fumarate + Acetoacetate. Acetoacetate + Fumarate <=> 4-Fumarylacetoacetate + H2O (R01364, EC 3.7.1.2). Catalysed by fumarylacetoacetase: fahA (AVXHC19_03290); fumarylacetoacetate (FAA) hydrolase: AVXHC19_06760.
  Acrylonitrile => Acrylamide. Acrylamide <=> Acrylonitrile + H2O (R05379, EC 4.2.1.84). Catalysed by nitrile hydratase subunit alpha: nthA (AVXHC19_07310); nitrile hydratase subunit beta: nthB (AVXHC19_07320).
  Acrylamide => Acrylic acid. Acrylic acid + Ammonia <=> Acrylamide + H2O (R05551, EC 3.5.1.4). Catalysed by amidase: AVXHC19_02500, AVXHC19_02670, AVXHC19_29380.
  Phenylacetonitrile => 2-Phenylacetamide. Phenylacetonitrile + H2O <=> 2-Phenylacetamide (R07854, EC 4.2.1.84). Catalysed by nitrile hydratase subunit alpha: nthA; nitrile hydratase subunit beta: nthB.
  2-Phenylacetamide => Phenylacetic acid. 2-Phenylacetamide + H2O <=> Phenylacetic acid + Ammonia (R02540, EC 3.5.1.4). Catalysed by amidase: AVXHC19_02500, AVXHC19_02670, AVXHC19_29380.
  Phenylacetonitrile => Phenylacetic acid. Phenylacetonitrile + 2 H2O <=> Phenylacetic acid + Ammonia (R07855, EC 3.5.5.1). Catalysed by nitrilase: AVXHC19_34700.
